EMBL GEMs Nitrosovibrio tenuis Nv1: Murein Biosynthesis
Organism: Nitrosovibrio tenuis Nv1
11 reactions and 7 genes.
The model file names no subsystems; reactions are grouped by the subsystem or pathway that their identifiers have in BiGG, VMH, KEGG or MetaCyc, so a group may be only a fragment of its pathway.

- H2O + Two linked disacharide pentapeptide and tripeptide murein units (uncrosslinked, middle of chain) → D-Alanine + Two linked disacharide tetrapeptide and tripeptide murein units (uncrosslinked, middle of chain) in the periplasm. Murein D,D-carboxypeptidase (murein5p3p) (periplasm) (EC 3.4.16.4), encoded by WP_090828798.1 or WP_090829183.1.
- 2 Undecaprenyl-diphospho-N-acetylmuramoyl-(N-acetylglucosamine)-L-ala-D-glu-meso-2,6-diaminopimeloyl-D-ala-D-ala [cytosol] → 2 H+ [cytosol] + 2 Undecaprenyl diphosphate [cytosol] + Two linked disacharide pentapeptide murein units (uncrosslinked, middle of chain) [periplasm]. Murein polymerizing transglycosylase, encoded by WP_090828738.1 or WP_090829217.1 or (WP_090828160.1 and WP_090829217.1).
- Two linked disacharide pentapeptide murein units (uncrosslinked, middle of chain) → D-Alanine + Two disacharide linked murein units, pentapeptide crosslinked tetrapeptide (A2pm->D-ala) (middle of chain) in the periplasm. Murein crosslinking transpeptidase 1A:(A2pm->D-ala) (periplasm), encoded by WP_090825846.1 or WP_090828405.1 or WP_090829217.1.
- H2O + Two disacharide linked murein units, pentapeptide crosslinked tetrapeptide (A2pm->D-ala) (middle of chain) → D-Alanine + Two disacharide linked murein units, tetrapeptide corsslinked tetrapeptide (A2pm->D-ala) (middle of chain) in the periplasm. Murein D,D-carboxypeptidase (murein5px4p) (periplasm) (EC 3.4.16.4), encoded by WP_090828798.1 or WP_090829183.1.
- Two linked disacharide pentapeptide murein units (uncrosslinked, middle of chain) → D-Alanyl-D-alanine + Two disacharide linked murein units, pentapeptide corsslinked tripeptide (A2pm->A2pm) (middle of chain) in the periplasm. Murein crosslinking transpeptidase 1B:(A2pm->A2pm) (periplasm), encoded by WP_090829217.1.
- H2O + Two disacharide linked murein units, pentapeptide corsslinked tripeptide (A2pm->A2pm) (middle of chain) → D-Alanyl-D-alanine + Two disacharide linked murein units, tripeptide crosslinked tripeptide (A2pm->A2pm) (middle of chain) in the periplasm. Murein L,D-carboxypeptidase (murein5px3p) (periplasm) (EC 3.4.17.13), no gene assigned.
- H2O + Two linked disacharide pentapeptide murein units (uncrosslinked, middle of chain) → D-Alanine + Two linked disacharide pentapeptide and tetrapeptide murein units (uncrosslinked, middle of chain) in the periplasm. Murein D,D-carboxypeptidase (murein5p5p) (periplasm) (EC 3.4.16.4), encoded by WP_090828798.1 or WP_090829183.1.
- H2O + Two linked disacharide pentapeptide and tetrapeptide murein units (uncrosslinked, middle of chain) → D-Alanine + Two linked disacharide tetrapeptide murein units (uncrosslinked, middle of chain) in the periplasm. Murein D,D-carboxypeptidase (murein5p4p) (periplasm) (EC 3.4.16.4), encoded by WP_090828798.1 or WP_090829183.1.
- Undecaprenyl-diphospho-N-acetylmuramoyl-(N-acetylglucosamine)-L-ala-D-glu-meso-2,6-diaminopimeloyl-D-ala-D-ala [cytosol] + Two linked disacharide pentapeptide murein units (uncrosslinked, middle of chain) [periplasm] → H+ [cytosol] + Undecaprenyl diphosphate [cytosol] + Three linked disacharide pentapeptide murein units (uncrosslinked, middle of chain) [periplasm]. Murein polymerizing transglycosylase 2 (three linked units), encoded by WP_090828738.1 or WP_090829217.1 or (WP_090828160.1 and WP_090829217.1).
- Three linked disacharide pentapeptide murein units (uncrosslinked, middle of chain) → 2 D-Alanine + Three disacharide linked murein units (pentapeptide crosslinked tetrapeptide (A2pm->D-ala) tetrapeptide corsslinked tetrapeptide (A2pm->D-ala)) (middle of chain) in the periplasm. Murein crosslinking transpeptidase 1A:(A2pm->D-ala) (periplasm), encoded by WP_090825846.1 or WP_090828405.1 or WP_090829217.1.
- H2O + Three disacharide linked murein units (pentapeptide crosslinked tetrapeptide (A2pm->D-ala) tetrapeptide corsslinked tetrapeptide (A2pm->D-ala)) (middle of chain) → D-Alanine + Three disacharide linked murein units (tetrapeptide crosslinked tetrapeptide (A2pm->D-ala) & tetrapeptide corsslinked tetrapeptide (A2pm->D-ala)) (middle of chain) in the periplasm. Murein D,D-carboxypeptidase (murein5px4px4p) (periplasm) (EC 3.4.16.4), encoded by WP_090828798.1 or WP_090829183.1.

Genes: WP_090825846.1, WP_090828405.1, WP_090829217.1, WP_090828798.1, WP_090829183.1, WP_090828738.1, WP_090828160.1